Organism: Sorghum bicolor
Source: MapMan bin assignment (PLAZA 5.0)

Catalytic component DPMS1 (1):
- LOC8055691 (dolichol-phosphate mannosyltransferase subunit 1)

Membrane-anchor component DPMS2 (2):
- LOC8063579 (dolichol phosphate-mannose biosynthesis regulatory protein)
- LOC8065880 (dolichol phosphate-mannose biosynthesis regulatory protein)

Membrane-anchor component DPMS3 (2):
- LOC8072999 (dolichol-phosphate mannosyltransferase subunit 3)
- LOC8083949 (dolichol-phosphate mannosyltransferase subunit 3)

MapMan bin: Protein modification > glycosylation > N-linked glycosylation > DPMS dolichol-phosphate-mannose synthase complex
Identifier: 18.1.1.2
Parent bin: Protein modification > glycosylation > N-linked glycosylation
Child terms with annotated genes: Protein modification > glycosylation > N-linked glycosylation > DPMS dolichol-phosphate-mannose synthase complex > catalytic component DPMS1 (1); Protein modification > glycosylation > N-linked glycosylation > DPMS dolichol-phosphate-mannose synthase complex > membrane-anchor component DPMS2 (2); Protein modification > glycosylation > N-linked glycosylation > DPMS dolichol-phosphate-mannose synthase complex > membrane-anchor component DPMS3 (2)
